Peptidoglycan recycling in Nocardia transvalensis

Class: Cell wall biogenesis. Proteins placed by automatic annotation (unreviewed entries).

Member: anhydro-N-acetylmuramic acid kinase (EC 2.7.1.170). Genes: anmK (BJY24_000763, A0A7W9UGB2)
  1,6-anhydro-N-acetyl-beta-muramate + ATP + H2O = N-acetyl-D-muramate 6-phosphate + ADP + H(+) [RHEA:24952]
